EMBL GEMs Nocardioides insulae DSM 17944: Nitrogen metabolism
Organism: Nocardioides insulae DSM 17944
5 reactions and 3 genes.
The model file names no subsystems; reactions are grouped by the subsystem or pathway that their identifiers have in BiGG, VMH, KEGG or MetaCyc, so a group may be only a fragment of its pathway.

1. Allantoinase (ALLTN), EC 3.5.2.5
   Allantoin + H2O → Allantoate + H+  (cytosol)

2. GLYCL 2 (GLYCL_2), EC 2.1.2.10
   CO2 + 5,10-Methylenetetrahydrofolate + NADH + Ammonium → Glycine + NAD+ + 5,6,7,8-Tetrahydrofolate  (cytosol)
   Genes: WP_028659150.1

3. Nitric oxide dioxygenase (NODOx), EC 1.14.12.17
   NADH + 2 Nitric oxide + 2 O2 → H+ + NAD+ + 2 Nitrate  (cytosol)
   Genes: WP_028658968.1

4. Nitric oxide dioxygenase (NODOy), EC 1.14.12.17
   NADPH + 2 Nitric oxide + 2 O2 → H+ + NADP+ + 2 Nitrate  (cytosol)
   Genes: WP_028658968.1

5. Ureidoglycolate hydrolase (UGLYCH), EC 3.5.3.19
   2 H+ + H2O + (-)-Ureidoglycolate → CO2 + Glyoxylate + 2 Ammonium  (cytosol)
   Genes: WP_028660262.1